Transport reactions in Oreochromis niloticus (part 10 of 19)
Subsystem of 8128 (GEMsforTrophicLevels), a genome-scale metabolic model of Oreochromis niloticus. It holds 3917 reactions and 719 genes.

1709. Transport of Creatine Phosphate, Extracellular (Assumed Diffusion)
   creatine-phosphate [cytosol] <-> creatine-phosphate [extracellular]

1710. HMR_8070
   (S)-3-sulfolactate [mitochondria] -> (S)-3-sulfolactate [cytosol]

1711. HMR_8071
   (S)-3-sulfolactate [cytosol] -> (S)-3-sulfolactate [extracellular]

1712. HMR_9015
   SAM [cytosol] -> SAM [mitochondria]
   Genes: slc25a26
   Evidence: PMID 14674884

1713. HMR 9019
   CDP [cytosol] -> CDP [mitochondria]

1714. HMR_9020
   FAD [cytosol] -> FAD [mitochondria]
   Genes: LOC100702034
   Evidence: PMID 32166001

1715. HMR 0166
   pentanoyl-CoA [cytosol] <-> pentanoyl-CoA [mitochondria]

1716. HMR 0172
   heptanoyl-CoA [cytosol] <-> heptanoyl-CoA [mitochondria]

1717. HMR_0175
   octanoyl-CoA [cytosol] <-> octanoyl-CoA [mitochondria]

1718. HMR 0178
   nonanoyl-CoA [cytosol] <-> nonanoyl-CoA [mitochondria]

1719. HMR 0182
   decanoyl-CoA [cytosol] <-> decanoyl-CoA [mitochondria]

1720. HMR 0185
   undecanoyl-CoA [cytosol] <-> undecanoyl-CoA [mitochondria]

1721. HMR_0578
   acyl-CoA pool [cytosol] -> acyl-CoA pool [mitochondria]
   Evidence: PMID 1550861

1722. HMR 0587
   CL pool [cytosol] <-> CL pool [mitochondria]

1723. HMR 0962
   5(S)-HPETE [cytosol] <-> 5(S)-HPETE [mitochondria]

1724. HMR_1145
   5-oxo-6-trans-LTB4 [cytosol] <-> 5-oxo-6-trans-LTB4 [mitochondria]

1725. HMR_1173
   3-oxo-10(R)-hydroxy-octadeca-(6E,8E,12Z)-trienoate [cytosol] <-> 3-oxo-10(R)-hydroxy-octadeca-(6E,8E,12Z)-trienoate [mitochondria]

1726. HMR_1187
   5-oxo-(6E)-12-epi-LTB4 [cytosol] <-> 5-oxo-(6E)-12-epi-LTB4 [mitochondria]

1727. HMR_1215
   3-oxo-10(S)-hydroxy-octadeca-(6E,8E,12Z)-trienoate [cytosol] <-> 3-oxo-10(S)-hydroxy-octadeca-(6E,8E,12Z)-trienoate [mitochondria]

1728. HMR 1243
   20-COOH-10,11-dihydro-LTB4 [cytosol] <-> 20-COOH-10,11-dihydro-LTB4 [mitochondria]

1729. HMR_1267
   10,11-dihydro-LTB4-CoA [cytosol] -> 10,11-dihydro-LTB4-CoA [mitochondria]

1730. HMR 1284
   10,11-dihydro-12-epi-LTB4 [cytosol] <-> 10,11-dihydro-12-epi-LTB4 [mitochondria]

1731. HMR_1572
   HMG-CoA [cytosol] <-> HMG-CoA [mitochondria]

1732. HMR_1602
   5beta-cholestan-3alpha,7alpha,12alpha-triol [cytosol] <-> 5beta-cholestan-3alpha,7alpha,12alpha-triol [mitochondria]
   Evidence: PMID 12543708

1733. HMR_1925
   cholesterol-STAR [cytosol] <-> cholesterol-STAR [mitochondria]

1734. HMR_1930
   isocaproic-aldehyde [mitochondria] -> isocaproic-aldehyde [cytosol]

1735. HMR_8100
   isocaproic-aldehyde [cytosol] <-> isocaproic-aldehyde [extracellular]

1736. 4-Methylpentanal Transport, Endoplasmatic Reticulum
   isocaproic-aldehyde [cytosol] <-> isocaproic-aldehyde [endoplasmic reticulum]
   Evidence: PMID 8428987

1737. HMR_1936
   pregnenolone [cytosol] <-> pregnenolone [mitochondria]

1738. HMR_1994
   11-deoxycortisol [cytosol] -> 11-deoxycortisol [mitochondria]
   Evidence: PMID 15583024

1739. HMR_1997
   cortisol [cytosol] <-> cortisol [mitochondria]

1740. HMR_2008
   11-deoxycorticosterone [cytosol] -> 11-deoxycorticosterone [mitochondria]
   Evidence: PMID 15583024

1741. HMR_2012
   aldosterone [mitochondria] -> aldosterone [cytosol]

1742. HMR_2013
   aldosterone [cytosol] <-> aldosterone [extracellular]

1743. HMR_2065
   estrone-2,3-quinone [cytosol] <-> estrone-2,3-quinone [mitochondria]

1744. HMR_2080
   estrone-3,4-quinone [cytosol] <-> estrone-3,4-quinone [mitochondria]

1745. HMR_2094
   17beta-estradiol-3,4-quinone [cytosol] + H+ [inner mitochondria] -> 17beta-estradiol-3,4-quinone [mitochondria] + H+ [mitochondria]

1746. HMR_2105
   17beta-estradiol-2,3-quinone [cytosol] <-> 17beta-estradiol-2,3-quinone [mitochondria]

1747. HMR_3762
   2-methyl-3-oxopropanoate [cytosol] <-> 2-methyl-3-oxopropanoate [mitochondria]

1748. HMR_3789
   methylmalonate [cytosol] <-> methylmalonate [mitochondria]

1749. HMR_3818
   L-glutamate 5-semialdehyde [cytosol] <-> L-glutamate 5-semialdehyde [mitochondria]

1750. HMR_3946
   H2O2 [cytosol] <-> H2O2 [mitochondria]

1751. HMR_3954
   aminoacetone [mitochondria] -> aminoacetone [cytosol]

1752. Assumed Passive Diffusion into Extracellular Space
   aminoacetone [extracellular] <-> aminoacetone [cytosol]

1753. HMR_4205
   thiamin-PP [cytosol] + H+ [inner mitochondria] -> H+ [mitochondria] + thiamin-PP [mitochondria]

1754. HMR 4266
   nicotinamide D-ribonucleotide [cytosol] <-> nicotinamide D-ribonucleotide [mitochondria]

1755. HMR_4684
   phenylacetaldehyde [cytosol] + H+ [inner mitochondria] -> H+ [mitochondria] + phenylacetaldehyde [mitochondria]

1756. Intracellular Transport of Pacald
   phenylacetaldehyde [cytosol] <-> phenylacetaldehyde [mitochondria]

1757. HMR_4720
   pantetheine [cytosol] <-> pantetheine [mitochondria]

1758. HMR_4729
   N-pantothenoylcysteine [cytosol] <-> N-pantothenoylcysteine [mitochondria]

1759. HMR_4754
   protoporphyrinogen IX [cytosol] -> protoporphyrinogen IX [mitochondria]
   Genes: ENSONIG00000012196

1760. HMR 4756
   protoporphyrin [cytosol] <-> protoporphyrin [mitochondria]
   Genes: ENSONIG00000012196

1761. HMR_4760
   heme [cytosol] <-> heme [mitochondria]
   Genes: ENSONIG00000012196
   Evidence: PMID 17785948

1762. HMR_4843
   GDP [cytosol] + GTP [mitochondria] <-> GDP [mitochondria] + GTP [cytosol]
   Genes: aldh3b1 or aldh3a2b or LOC100693723 or aldh3b4 or aldh9a1b
   Evidence: PMID 11078702

1763. HMR_4850
   dUMP [mitochondria] -> dUMP [cytosol]
   Evidence: PMID 12657464, 14519855, 16194150

1764. HMR_7859
   dUMP [cytosol] <-> dUMP [nucleus]

1765. HMR_4874
   NH3 [cytosol] <-> NH3 [mitochondria]
   Evidence: PMID 3888072

1766. HMR_4888
   H2O [cytosol] <-> H2O [mitochondria]
   Genes: LOC100704579
   Evidence: PMID 3888072, 4684694

1767. HMR_4898
   O2 [cytosol] <-> O2 [mitochondria]

1768. HMR_4905
   ATP [cytosol] + Pi [mitochondria] -> ATP [mitochondria] + Pi [cytosol]
   Evidence: PMID 8132483

1769. HMR_4914
   CoA [cytosol] <-> CoA [mitochondria]
   Genes: LOC100693853 or slc25a42 or slc25a16
   Evidence: PMID 14598172, 19429682

1770. HMR_4922
   CO2 [cytosol] <-> CO2 [mitochondria]
   Evidence: PMID 3888072, 911815

1771. HMR_4951
   urea [cytosol] <-> urea [mitochondria]
   Genes: aqp10a or aqp10b
   Evidence: PMID 10505683, 10747366, 11546670, 12571750, 12856182, 8514890, 9124577

1772. HMR_4979
   thymine [cytosol] -> thymine [mitochondria]
   Evidence: PMID 12838422, 168203, 3728675, 8438778, 12006583, 14747464, 16595656, 17187757, 17279066, 6778226, 7479738, 7419607, 1260500

1773. HMR_4998
   dGMP [mitochondria] -> dGMP [cytosol]

1774. HMR_8492
   dGMP [cytosol] <-> dGMP [lysosome]

1775. HMR_5014
   dihydrothymine [mitochondria] -> dihydrothymine [cytosol]
   Evidence: PMID 1260500

1776. Transport of 5, 6-Dihydrothymine, Sodium Symport, EC 3.1.1.4
   dihydrothymine [cytosol] + Na+ [cytosol] <-> Na+ [extracellular] + dihydrothymine [extracellular]

1777. Transport of 5, 6-Dihydrothymine, Diffusion, EC 3.1.1.4
   dihydrothymine [cytosol] <-> dihydrothymine [extracellular]

1778. HMR_5022
   NH4+ [cytosol] <-> NH4+ [mitochondria]
   Genes: rhbg or rhcga or rhag or rhcgb

1779. HMR_5036
   guanosine [mitochondria] -> guanosine [cytosol]
   Genes: LOC100691053 or LOC100704394
   Evidence: PMID 12838422, 12006583, 14747464, 16595656, 17187757, 17279066, 7479738

1780. HMR_5037
   guanosine [cytosol] <-> guanosine [extracellular]
   Genes: LOC100691053 or LOC100707138 or LOC100710729 or LOC100704394
   Evidence: PMID 12838422, 12006583, 14747464, 16595656, 17187757, 17279066, 7479738

1781. HMR_5129
   guanosine [extracellular] + Na+ [extracellular] -> guanosine [cytosol] + Na+ [cytosol]
   Genes: LOC100692982 or slc28a1
   Evidence: PMID 12856181, 10772724

1782. HMR_7729
   guanosine [cytosol] <-> guanosine [lysosome]
   Genes: slc29a3

1783. Guanosine Transport in via Proton Symport Reversible
   guanosine [extracellular] + H+ [extracellular] <-> guanosine [cytosol] + H+ [cytosol]
   Genes: LOC100692982

1784. HMR_6360
   guanosine [extracellular] + 2 Na+ [extracellular] -> guanosine [cytosol] + 2 Na+ [cytosol]
   Genes: LOC100692982
   Evidence: PMID 12856181

1785. HMR_5043
   Pi [cytosol] + H+ [inner mitochondria] -> H+ [mitochondria] + Pi [mitochondria]
   Genes: slc25a3a
   Evidence: PMID 14598172, 18406340, 2670944, 8132483

1786. HMR_5222
   mitoApo-[ACP] [cytosol] -> mitoApo-[ACP] [mitochondria]

1787. HMR_5223
   mitothioredoxin [cytosol] -> mitothioredoxin [mitochondria]

1788. HMR_5225
   STAR [mitochondria] -> STAR [cytosol]

1789. HMR_5224
   STAR [cytosol] -> STAR [lysosome]

1790. HMR_5227
   apocytochrome-C [cytosol] <-> apocytochrome-C [mitochondria]

1791. HMR_5304
   dTMP [cytosol] <-> dTMP [mitochondria]
   Evidence: PMID 17124168

1792. HMR_5361
   propanoyl-CoA [cytosol] <-> propanoyl-CoA [mitochondria]

1793. HMR_6328
   ADP [cytosol] + ATP [mitochondria] <-> ADP [mitochondria] + ATP [cytosol]
   Genes: si:dkey-251i10.1 or slc25a5 or slc25a4
   Evidence: PMID 1459, 18406340, 8132483, 14598172

1794. HMR_6338
   ATP [mitochondria] + dATP [cytosol] -> ATP [cytosol] + dATP [mitochondria]
   Genes: slc25a19
   Evidence: PMID 14598172

1795. HMR_6339
   ATP [mitochondria] + dGTP [cytosol] -> ATP [cytosol] + dGTP [mitochondria]
   Genes: slc25a19
   Evidence: PMID 14598172

1796. HMR_6340
   ATP [mitochondria] + dUTP [cytosol] -> ATP [cytosol] + dUTP [mitochondria]
   Genes: slc25a19
   Evidence: PMID 14598172

1797. HMR_6341
   ADP [mitochondria] + dATP [cytosol] -> ADP [cytosol] + dATP [mitochondria]
   Genes: slc25a19
   Evidence: PMID 14598172

1798. HMR_6342
   ADP [mitochondria] + dGTP [cytosol] -> ADP [cytosol] + dGTP [mitochondria]
   Genes: slc25a19
   Evidence: PMID 14598172

1799. HMR_6343
   ADP [mitochondria] + dUTP [cytosol] -> ADP [cytosol] + dUTP [mitochondria]
   Genes: slc25a19
   Evidence: PMID 14598172

1800. HMR 6408
   dihydrolipoamide [cytosol] + H+ [inner mitochondria] -> dihydrolipoamide [mitochondria] + H+ [mitochondria]

1801. HMR_6438
   3-carboxy-alpha-chromanol [cytosol] <-> 3-carboxy-alpha-chromanol [mitochondria]

1802. HMR_6454
   gamma-carboxyethyl-hydroxychroman [mitochondria] -> gamma-carboxyethyl-hydroxychroman [cytosol]

1803. HMR_6455
   5-carboxy-gamma-chromanol [mitochondria] + H+ [mitochondria] -> 5-carboxy-gamma-chromanol [cytosol] + H+ [cytosol]

1804. HMR_6469
   13-carboxy-gamma-tocopherol [cytosol] -> 13-carboxy-gamma-tocopherol [mitochondria]

1805. HMR_6513
   FAD [mitochondria] + FADH2 [cytosol] <-> FAD [cytosol] + FADH2 [mitochondria]

1806. HMR_6517
   hydrogen-cyanide [cytosol] <-> hydrogen-cyanide [mitochondria]

1807. HMR_6618
   thioredoxin [cytosol] + H+ [inner mitochondria] -> H+ [mitochondria] + thioredoxin [mitochondria]

1808. HMR_6620
   oxidized thioredoxin [cytosol] + H+ [inner mitochondria] -> H+ [mitochondria] + oxidized thioredoxin [mitochondria]

1809. HMR_6890
   4-hydroxybenzoate [cytosol] <-> 4-hydroxybenzoate [mitochondria]

1810. HMR_6902
   all-trans-decaprenyl-diphosphate [cytosol] <-> all-trans-decaprenyl-diphosphate [mitochondria]

1811. HMR_7638
   H+ [cytosol] -> H+ [mitochondria]
   Genes: ucp1 or LOC100712231

1812. HMR_7708
   glyoxalate [cytosol] <-> glyoxalate [mitochondria]

1813. HMR 7757
   succinyl-CoA [cytosol] + H+ [inner mitochondria] -> H+ [mitochondria] + succinyl-CoA [mitochondria]
   Genes: dbi

1814. HMR_7769
   SAH [cytosol] + SAM [mitochondria] <-> SAH [mitochondria] + SAM [cytosol]
   Genes: slc25a26
   Evidence: PMID 14674884

1815. HMR_7833
   ATP [mitochondria] + dTTP [cytosol] -> ATP [cytosol] + dTTP [mitochondria]
   Genes: slc25a19

1816. HMR_7834
   ADP [mitochondria] + dTTP [cytosol] -> ADP [cytosol] + dTTP [mitochondria]
   Genes: slc25a19

1817. HMR_7845
   ADP [mitochondria] + dCTP [cytosol] -> ADP [cytosol] + dCTP [mitochondria]
   Genes: slc25a19

1818. HMR_7846
   ATP [mitochondria] + dCTP [cytosol] -> ATP [cytosol] + dCTP [mitochondria]
   Genes: slc25a19

1819. HMR_7897
   ITP [cytosol] <-> ITP [mitochondria]

1820. HMR_7899
   dITP [cytosol] <-> dITP [mitochondria]

1821. HMR_7914
   10-formyl-THF-glu(5) [mitochondria] -> 10-formyl-THF-glu(5) [cytosol]

1822. HMR_7915
   10-formyl-THF-glu(5) [cytosol] -> 10-formyl-THF-glu(5) [lysosome]

1823. HMR_7917
   10-formyl-THF-glu(6) [mitochondria] -> 10-formyl-THF-glu(6) [cytosol]

1824. HMR_7918
   10-formyl-THF-glu(6) [cytosol] -> 10-formyl-THF-glu(6) [lysosome]

1825. HMR_7923
   10-formyl-THF-glu(7) [mitochondria] -> 10-formyl-THF-glu(7) [cytosol]

1826. HMR_7924
   10-formyl-THF-glu(7) [cytosol] -> 10-formyl-THF-glu(7) [lysosome]

1827. HMR_7995
   vitamin D2 [cytosol] <-> vitamin D2 [mitochondria]

1828. HMR_7998
   25-hydroxyvitamin D2 [cytosol] <-> 25-hydroxyvitamin D2 [mitochondria]

1829. HMR_8000
   (24R)-24,25-dihydroxycalciol [mitochondria] -> (24R)-24,25-dihydroxycalciol [cytosol]

1830. HMR_8007
   (24R)-24,25-dihydroxycalciol [cytosol] -> (24R)-24,25-dihydroxycalciol [extracellular]

1831. HMR_8001
   24R,25-dihyoxyvitamin D2 [mitochondria] -> 24R,25-dihyoxyvitamin D2 [cytosol]

1832. HMR_8002
   24R,25-dihyoxyvitamin D2 [cytosol] -> 24R,25-dihyoxyvitamin D2 [extracellular]

1833. HMR_8009
   calcidiol [cytosol] <-> calcidiol [mitochondria]

1834. HMR_8089
   L-3-amino-isobutanoate [mitochondria] -> L-3-amino-isobutanoate [cytosol]
   Genes: abat

1835. HMR_8090
   L-3-amino-isobutanoate [cytosol] -> L-3-amino-isobutanoate [extracellular]

1836. 3-Amino-Isobutyrate Transport, Sodium Symport
   L-3-amino-isobutanoate [extracellular] + 2 Na+ [extracellular] <-> L-3-amino-isobutanoate [cytosol] + 2 Na+ [cytosol]
   Evidence: PMID 21501141, 15058382, 18195088

1837. 3-Amino-Isobutyrate Transport, Proton Symport
   H+ [extracellular] + L-3-amino-isobutanoate [extracellular] <-> H+ [cytosol] + L-3-amino-isobutanoate [cytosol]
   Evidence: PMID 21501141, 15058382, 18195088

1838. HMR_8120
   pentaglutamyl-folate(THF) [mitochondria] -> pentaglutamyl-folate(THF) [cytosol]

1839. HMR_8119
   pentaglutamyl-folate(THF) [cytosol] -> pentaglutamyl-folate(THF) [lysosome]

1840. HMR_8122
   hexaglutamyl-folate(DHF) [mitochondria] -> hexaglutamyl-folate(DHF) [cytosol]

1841. HMR_8121
   hexaglutamyl-folate(DHF) [cytosol] -> hexaglutamyl-folate(DHF) [lysosome]

1842. HMR_8124
   hexaglutamyl-folate(THF) [mitochondria] -> hexaglutamyl-folate(THF) [cytosol]

1843. HMR_8123
   hexaglutamyl-folate(THF) [cytosol] -> hexaglutamyl-folate(THF) [lysosome]

1844. HMR_8126
   heptaglutamyl-folate(DHF) [mitochondria] -> heptaglutamyl-folate(DHF) [cytosol]

1845. HMR_8125
   heptaglutamyl-folate(DHF) [cytosol] -> heptaglutamyl-folate(DHF) [lysosome]

1846. HMR_8128
   heptaglutamyl-folate(THF) [mitochondria] -> heptaglutamyl-folate(THF) [cytosol]

1847. HMR_8127
   heptaglutamyl-folate(THF) [cytosol] -> heptaglutamyl-folate(THF) [lysosome]

1848. HMR_8356
   acetaldehyde [cytosol] <-> acetaldehyde [mitochondria]

1849. HMR_8411
   O2- [cytosol] <-> O2- [mitochondria]

1850. HMR 8505
   lactaldehyde [cytosol] <-> lactaldehyde [mitochondria]

1851. HMR 8510
   (R)-S-lactoylglutathione [cytosol] <-> (R)-S-lactoylglutathione [mitochondria]

1852. HMR_8562
   indole-3-acetaldehyde [cytosol] <-> indole-3-acetaldehyde [mitochondria]

1853. HMR_8614
   cob(II)alamin [cytosol] -> cob(II)alamin [mitochondria]
   Genes: mmaa

1854. HMR_8627
   N-acetyl-L-aspartate [mitochondria] -> N-acetyl-L-aspartate [cytosol]

1855. Transport of N-Acetyl-L-Aspartate
   3 Na+ [cytosol] + N-acetyl-L-aspartate [cytosol] <-> 3 Na+ [extracellular] + N-acetyl-L-aspartate [extracellular]
   Evidence: PMID 15836629

1856. HMR_8655
   calcitroic acid [mitochondria] -> calcitroic acid [cytosol]

1857. HMR_8656
   calcitroic acid [cytosol] -> calcitroic acid [extracellular]

1858. HMR_8680
   corticosterone [cytosol] <-> corticosterone [mitochondria]

1859. HMR 8776
   hydroxypyruvate [cytosol] <-> hydroxypyruvate [mitochondria]

1860. HMR_8785
   imidazole-4-acetaldehyde [cytosol] <-> imidazole-4-acetaldehyde [mitochondria]

1861. HMR_8848
   thiocyanate [mitochondria] -> thiocyanate [cytosol]

1862. HMR_6514
   thiocyanate [cytosol] <-> thiocyanate [extracellular]

1863. HMR 9174
   itaconate [cytosol] <-> itaconate [mitochondria]

1864. HMR_9194
   agmatine [cytosol] <-> agmatine [mitochondria]

1865. HMR_9675
   glycolate [mitochondria] <-> glycolate [cytosol]

1866. HMR_7705
   glycolate [cytosol] -> glycolate [peroxisome]

1867. Diffusion of Glycolate
   glycolate [cytosol] <-> glycolate [extracellular]

1868. HMR_9676
   indoleacetate [mitochondria] <-> indoleacetate [cytosol]

1869. Transport of Indole-3-Acetate
   indoleacetate [cytosol] <-> indoleacetate [extracellular]

1870. HMR_9677
   L-1-pyrroline-3-hydroxy-5-carboxylate [mitochondria] <-> L-1-pyrroline-3-hydroxy-5-carboxylate [cytosol]

1871. HMR_0707
   GO3P [peroxisome] -> GO3P [cytosol]
   Evidence: PMID 11275267

1872. HMR 1135
   20-COOH-LTB4 [cytosol] <-> 20-COOH-LTB4 [peroxisome]

1873. HMR_1144
   5-oxo-6-trans-LTB4 [cytosol] <-> 5-oxo-6-trans-LTB4 [peroxisome]

1874. HMR_1172
   3-oxo-10(R)-hydroxy-octadeca-(6E,8E,12Z)-trienoate [cytosol] <-> 3-oxo-10(R)-hydroxy-octadeca-(6E,8E,12Z)-trienoate [peroxisome]

1875. HMR_1188
   5-oxo-(6E)-12-epi-LTB4 [cytosol] <-> 5-oxo-(6E)-12-epi-LTB4 [peroxisome]

1876. HMR_1214
   3-oxo-10(S)-hydroxy-octadeca-(6E,8E,12Z)-trienoate [cytosol] <-> 3-oxo-10(S)-hydroxy-octadeca-(6E,8E,12Z)-trienoate [peroxisome]

1877. HMR 1242
   20-COOH-10,11-dihydro-LTB4 [cytosol] <-> 20-COOH-10,11-dihydro-LTB4 [peroxisome]

1878. HMR_1268
   10,11-dihydro-LTB4-CoA [cytosol] -> 10,11-dihydro-LTB4-CoA [peroxisome]

1879. HMR 1283
   10,11-dihydro-12-epi-LTB4 [cytosol] <-> 10,11-dihydro-12-epi-LTB4 [peroxisome]

1880. HMR_1286
   leukotriene E4 [cytosol] -> leukotriene E4 [peroxisome]

1881. HMR_1443
   (R)-mevalonate [cytosol] <-> (R)-mevalonate [peroxisome]
   Genes: slc16a1a or LOC100708667
   Evidence: PMID 17180682

1882. HMR_2067
   estrone-2,3-quinone [cytosol] <-> estrone-2,3-quinone [peroxisome]

1883. HMR_2082
   estrone-3,4-quinone [cytosol] <-> estrone-3,4-quinone [peroxisome]

1884. HMR_2093
   17beta-estradiol-3,4-quinone [cytosol] <-> 17beta-estradiol-3,4-quinone [peroxisome]

1885. HMR_2104
   17beta-estradiol-2,3-quinone [cytosol] <-> 17beta-estradiol-2,3-quinone [peroxisome]

1886. HMR_2407
   (6Z,9Z,12Z,15Z,18Z)-tetracosapentaenoyl-CoA [cytosol] <-> (6Z,9Z,12Z,15Z,18Z)-tetracosapentaenoyl-CoA [peroxisome]
   Genes: abcd1

1887. HMR_2509
   (6Z,9Z,12Z,15Z,18Z,21Z)-tetracosahexaenoyl-CoA [cytosol] <-> (6Z,9Z,12Z,15Z,18Z,21Z)-tetracosahexaenoyl-CoA [peroxisome]
   Genes: abcd1

1888. HMR_2547
   5-oxo-EPE [cytosol] <-> 5-oxo-EPE [peroxisome]

1889. HMR_3008
   ATP [cytosol] + H2O [cytosol] + propanoyl-CoA [cytosol] -> ADP [cytosol] + H+ [cytosol] + Pi [cytosol] + propanoyl-CoA [peroxisome]
   Genes: srpk3 or plxnb3 or abcd1 or idh3g or l1cama or slc6a8 or bcap31 or ENSONIG00000014780 or LOC100712012 or LOC100692487 or LOC100693513 or LOC100701974 or ssr4
   Evidence: PMID 18619829

1890. HMR_5362
   propanoyl-CoA [cytosol] <-> propanoyl-CoA [peroxisome]

1891. HMR_3017
   (13Z)-eicosenoyl-CoA [cytosol] + ATP [cytosol] + H2O [cytosol] -> (13Z)-eicosenoyl-CoA [peroxisome] + ADP [cytosol] + H+ [cytosol] + Pi [cytosol]
   Genes: srpk3 or plxnb3 or abcd1 or idh3g or l1cama or slc6a8 or bcap31 or ENSONIG00000014780 or LOC100712012 or LOC100692487 or LOC100693513 or LOC100701974 or ssr4
   Evidence: PMID 18619829

1892. HMR 3018
   tricosanoyl-CoA [cytosol] <-> tricosanoyl-CoA [peroxisome]
   Genes: abcd1

1893. HMR_3020
   (15Z)-tetracosenoyl-CoA [cytosol] -> (15Z)-tetracosenoyl-CoA [peroxisome]
   Genes: abcd1

1894. HMR 3021
   12,15,18,21-tetracosatetraenoyl-CoA [cytosol] <-> 12,15,18,21-tetracosatetraenoyl-CoA [peroxisome]
   Genes: abcd1

1895. HMR_3022
   hexacosanoyl-CoA [cytosol] <-> hexacosanoyl-CoA [peroxisome]
   Genes: abcd1
   Evidence: PMID 18757502

1896. HMR 3023
   hexacosenoyl-CoA [cytosol] -> hexacosenoyl-CoA [peroxisome]
   Genes: abcd1

1897. HMR_3024
   (9Z,12Z,15Z,18Z,21Z)-tetracosapentaenoyl-CoA [cytosol] <-> (9Z,12Z,15Z,18Z,21Z)-tetracosapentaenoyl-CoA [peroxisome]
   Genes: abcd1

1898. HMR_3025
   (9Z,12Z,15Z,18Z)-tetracosatetraenoyl-CoA [cytosol] <-> (9Z,12Z,15Z,18Z)-tetracosatetraenoyl-CoA [peroxisome]
   Genes: abcd1

1899. HMR_3473
   AMP [peroxisome] + ATP [cytosol] -> AMP [cytosol] + ATP [peroxisome]
   Genes: slc25a17
   Evidence: PMID 16756494, 9874197, 12445829, 14598172, 18406340, 9759482

1900. HMR_3947
   H2O2 [cytosol] <-> H2O2 [peroxisome]

1901. HMR_4469
   hydroxypyruvate [cytosol] <-> hydroxypyruvate [peroxisome]

1902. HMR_4890
   H2O [cytosol] <-> H2O [peroxisome]
   Evidence: PMID 3888072, 4684694

1903. HMR_4900
   O2 [cytosol] <-> O2 [peroxisome]

1904. HMR_4908
   ADP [cytosol] + ATP [peroxisome] <-> ADP [peroxisome] + ATP [cytosol]
   Genes: LOC100697135 or ak9 or ENSONIG00000019333 or nme6 or LOC100696772 or nme3 or nme4 or nme5
   Evidence: PMID 1459, 18406340, 8132483, 14598172

1905. HMR_4915
   CoA [cytosol] <-> CoA [peroxisome]
   Evidence: PMID 14598172

1906. HMR_4924
   CO2 [cytosol] <-> CO2 [peroxisome]
   Evidence: PMID 3888072, 911815

1907. HMR_4945
   formyl-CoA [cytosol] <-> formyl-CoA [peroxisome]
   Evidence: PMID 11300510, 16171773, 18288723, 3768436, 911815

1908. HMR_5344
   H+ [cytosol] + Pi [cytosol] <-> H+ [peroxisome] + Pi [peroxisome]
   Evidence: PMID 8691743

1909. HMR_5346
   PPi [cytosol] <-> PPi [peroxisome]
   Evidence: PMID 3031070, 6253473

1910. HMR_5453
   Na+ [cytosol] <-> Na+ [peroxisome]

1911. HMR_6937
   spermidine [cytosol] <-> spermidine [peroxisome]

1912. HMR_7590
   acylglycerone-phosphate [cytosol] <-> acylglycerone-phosphate [peroxisome]

1913. HMR_7596
   alkyl-glycerone-3-phosphate [cytosol] <-> alkyl-glycerone-3-phosphate [peroxisome]

1914. HMR_7707
   glyoxalate [cytosol] <-> glyoxalate [peroxisome]

1915. HMR_7771
   NAD+ [peroxisome] -> NAD+ [cytosol]

1916. HMR_7775
   NADH [cytosol] -> NADH [peroxisome]

1917. HMR_7777
   NADP+ [peroxisome] -> NADP+ [cytosol]

1918. HMR_7779
   NADPH [cytosol] -> NADPH [peroxisome]

1919. HMR_7782
   ADP [cytosol] <-> ADP [peroxisome]

1920. HMR_7783
   AMP [cytosol] <-> AMP [peroxisome]

1921. HMR_7785
   ATP [cytosol] <-> ATP [peroxisome]

1922. HMR_7788
   FADH2 [cytosol] <-> FADH2 [peroxisome]

1923. HMR_7790
   FAD [cytosol] <-> FAD [peroxisome]

1924. HMR_8020
   1-piperideine-6-carboxylate [cytosol] <-> 1-piperideine-6-carboxylate [peroxisome]

1925. HMR_8359
   acetaldehyde [cytosol] <-> acetaldehyde [peroxisome]

1926. HMR_8414
   O2- [cytosol] <-> O2- [peroxisome]

1927. HMR_8756
   ethanol [cytosol] <-> ethanol [peroxisome]

1928. HMR_8860
   urate [peroxisome] -> urate [cytosol]

1929. HMR_8926
   NH3 [cytosol] <-> NH3 [peroxisome]

1930. HMR_9181
   D-arginine [cytosol] <-> D-arginine [peroxisome]

1931. Oxaloacetate transport, glycosomal
   OAA [peroxisome] <-> OAA [cytosol]

1932. Transport of Oxaloacetate, Proton Symport, EC 5.3.2.2
   H+ [cytosol] + OAA [cytosol] <-> H+ [extracellular] + OAA [extracellular]
   Evidence: PMID 10722937

1933. HMR_9017
   NADPH [cytosol] -> NADPH [nucleus]

1934. HMR_1089
   leukotriene E4 [cytosol] <-> leukotriene E4 [nucleus]

1935. HMR_1090
   acetyl-CoA [cytosol] <-> acetyl-CoA [nucleus]

1936. HMR 1095
   H+ [cytosol] <-> H+ [nucleus]

1937. HMR_4274
   deamido-NAD [cytosol] <-> deamido-NAD [nucleus]

1938. HMR_4277
   NH3 [cytosol] <-> NH3 [nucleus]

1939. HMR_4535
   CMP-N-acetylneuraminate [cytosol] <-> CMP-N-acetylneuraminate [nucleus]
   Genes: slc35a1

1940. HMR_4538
   4alpha-hydroxytetrahydrobiopterin [cytosol] <-> 4alpha-hydroxytetrahydrobiopterin [nucleus]

1941. HMR_4893
   H2O [cytosol] <-> H2O [nucleus]

1942. HMR_4904
   O2 [cytosol] <-> O2 [nucleus]

1943. HMR_4916
   CoA [cytosol] <-> CoA [nucleus]
   Evidence: PMID 14598172

1944. HMR_5422
   PPi [cytosol] <-> PPi [nucleus]

1945. HMR_5423
   CTP [cytosol] <-> CTP [nucleus]

1946. HMR 6617
   thioredoxin [cytosol] <-> thioredoxin [nucleus]

1947. HMR 6619
   oxidized thioredoxin [cytosol] <-> oxidized thioredoxin [nucleus]

1948. HMR_7653
   5-pp-inspP5 [cytosol] <-> 5-pp-inspP5 [nucleus]

1949. HMR_7664
   biocytin [cytosol] <-> biocytin [nucleus]

1950. HMR_7712
   AMP [cytosol] <-> AMP [nucleus]

1951. HMR_7763
   H2O2 [cytosol] <-> H2O2 [nucleus]

1952. HMR_7764
   Pi [cytosol] <-> Pi [nucleus]

1953. HMR_7765
   SAM [cytosol] <-> SAM [nucleus]

1954. HMR_7767
   SAH [cytosol] <-> SAH [nucleus]

1955. HMR_7773
   NAD+ [cytosol] <-> NAD+ [nucleus]

1956. HMR_7786
   ATP [cytosol] <-> ATP [nucleus]

1957. HMR_7792
   GTP [cytosol] <-> GTP [nucleus]

1958. HMR_7795
   ITP [cytosol] <-> ITP [nucleus]

1959. HMR_7796
   UTP [cytosol] <-> UTP [nucleus]
   Genes: (nup133 and nup85 and nup43 and nup107 and nup160 and nup37) or nup153 or ranbp2 or nup188 or nup50 or nup54 or nup62l or nup93 or nup205 or leng9 or nup155 or nup58 or nup35 or nup210 or pom121 or nup88 or nup42

1960. HMR_7855
   dITP [cytosol] <-> dITP [nucleus]

1961. HMR_7857
   dTTP [cytosol] <-> dTTP [nucleus]

1962. HMR_7860
   dCTP [cytosol] <-> dCTP [nucleus]

1963. HMR_7861
   dATP [cytosol] <-> dATP [nucleus]

1964. HMR_7862
   dGTP [cytosol] <-> dGTP [nucleus]

1965. HMR_7877
   dIDP [cytosol] <-> dIDP [nucleus]

1966. HMR_8028
   [protein]-N6,N6,N6-trimethyl-L-lysine [nucleus] -> [protein]-N6,N6,N6-trimethyl-L-lysine [endoplasmic reticulum]

1967. HMR_8082
   cGMP [cytosol] <-> cGMP [nucleus]

1968. HMR_8412
   O2- [cytosol] <-> O2- [nucleus]

1969. HMR_8639
   DNA [cytosol] <-> DNA [nucleus]
   Genes: (tprb or LOC100694797) and (ddx19a or LOC100693948) and nup133 and nup85 and nup153 and ranbp2 and sec13 and nup43 and seh1l and nup188 and nup50 and nup54 and nup93 and nup205 and gle1 and nup155 and nup58 and nup35 and aaas and nup210 and pom121 and nup107 and nup160 and ndc1 and rae1 and nup88 and ahctf1 and nup42 and nup37

1970. HMR_8789
   nicotinamide D-ribonucleotide [cytosol] <-> nicotinamide D-ribonucleotide [nucleus]

1971. HMR_8837
   phosphatidylinositol-4,5-bisphosphate [cytosol] <-> phosphatidylinositol-4,5-bisphosphate [nucleus]

1972. HMR_8838
   1-phosphatidyl-1D-myo-inositol-4-phosphate [cytosol] <-> 1-phosphatidyl-1D-myo-inositol-4-phosphate [nucleus]

1973. HMR_8839
   1D-myo-inositol-1,3,4,5,6-pentakisphosphate [cytosol] <-> 1D-myo-inositol-1,3,4,5,6-pentakisphosphate [nucleus]

1974. HMR_8840
   1D-myo-inositol-1,3,4,6-tetrakisphosphate [cytosol] <-> 1D-myo-inositol-1,3,4,6-tetrakisphosphate [nucleus]

1975. HMR_8841
   1D-myo-inositol-1,4-bisphosphate [cytosol] <-> 1D-myo-inositol-1,4-bisphosphate [nucleus]

1976. HMR_8842
   inositol-1-phosphate [cytosol] <-> inositol-1-phosphate [nucleus]

1977. HMR_8843
   myo-inositol-hexakisphosphate [cytosol] <-> myo-inositol-hexakisphosphate [nucleus]

1978. HMR_8844
   1D-myo-inositol-bisdiphosphate-tetrakisphosphate [cytosol] <-> 1D-myo-inositol-bisdiphosphate-tetrakisphosphate [nucleus]

1979. HMR_8845
   triphosphate [cytosol] <-> triphosphate [nucleus]

1980. HMR_8894
   GMP [cytosol] <-> GMP [nucleus]

1981. HMR_8909
   IDP [cytosol] <-> IDP [nucleus]

1982. HMR_9673
   tetrahydrobiopterin [nucleus] <-> tetrahydrobiopterin [cytosol]

1983. Transport of 5,6,7,8-Tetrahydrobiopterin
   tetrahydrobiopterin [cytosol] <-> tetrahydrobiopterin [extracellular]
   Evidence: PMID 24870542

1984. HMR 9674
   1,2-diacylglycerol-LD-TAG pool [nucleus] -> 1,2-diacylglycerol-LD-TAG pool [cytosol]

1985. Diacylglycerol Transport, EC 2.7.1.107
   1,2-diacylglycerol-LD-TAG pool [extracellular] <-> 1,2-diacylglycerol-LD-TAG pool [cytosol]

1986. HMR_8638
   se-adenosylselenomethionine [cytosol] <-> se-adenosylselenomethionine [nucleus]

1987. HMR_8642
   se-adenosyl-L-selenohomocysteine [cytosol] <-> se-adenosyl-L-selenohomocysteine [nucleus]

1988. HMR_4314
   D-glucitol [cytosol] <-> D-glucitol [lysosome]
   Genes: cope or copb1 or copg2 or LOC100702225 or arcn1b or copa or copb2

1989. HMR_9016
   NADPH [cytosol] -> NADPH [lysosome]

1990. HMR_9018
   ADP [cytosol] -> ADP [lysosome]

1991. HMR_0791
   D-galactosyl-N-acylsphingosine [cytosol] <-> D-galactosyl-N-acylsphingosine [lysosome]

1992. HMR_0796
   SM pool [cytosol] <-> SM pool [lysosome]

1993. HMR 5249
   SM pool [lysosome] -> SM pool [endoplasmic reticulum]

1994. HMR 0771
   SM pool [cytosol] <-> SM pool [endoplasmic reticulum]

1995. HMR_0798
   sphingosine [cytosol] <-> sphingosine [lysosome]

1996. HMR_0802
   globotriaosylceramide [cytosol] <-> globotriaosylceramide [lysosome]

1997. HMR 0831
   GM1 [cytosol] <-> GM1 [lysosome]

1998. HMR 0913
   psychosine [cytosol] <-> psychosine [lysosome]

1999. HMR_0929
   PAPS [cytosol] <-> PAPS [lysosome]

2000. HMR_2040
   estrone [cytosol] <-> estrone [lysosome]

2001. HMR 2087
   4-hydroxy-17beta-estradiol [cytosol] <-> 4-hydroxy-17beta-estradiol [lysosome]

2002. HMR 2090
   17beta-estradiol-3,4-semiquinone [cytosol] <-> 17beta-estradiol-3,4-semiquinone [lysosome]

2003. HMR_2101
   17beta-estradiol-2,3-semiquinone [cytosol] <-> 17beta-estradiol-2,3-semiquinone [lysosome]

2004. HMR_3987
   chitobiose [extracellular] -> chitobiose [lysosome]
   Evidence: PMID 17267599

2005. HMR_4887
   H2O [cytosol] -> H2O [lysosome]
   Evidence: PMID 3888072, 4684694

2006. HMR_4903
   O2 [cytosol] <-> O2 [lysosome]

2007. HMR_4907
   ADP [lysosome] + ATP [cytosol] -> ADP [cytosol] + ATP [lysosome]
   Genes: LOC100697135 or ak9 or ENSONIG00000019333 or nme6 or LOC100696772 or nme3 or nme4 or nme5
   Evidence: PMID 1459, 18406340, 8132483, 14598172

2008. HMR_4962
   N-acetylglucosamine [lysosome] -> N-acetylglucosamine [cytosol]
   Evidence: PMID 3988731, 6706970, 7050120

2009. HMR_4960
   N-acetylglucosamine [cytosol] <-> N-acetylglucosamine [endoplasmic reticulum]
   Evidence: PMID 3988731, 6706970, 7050120

2010. HMR_4961
   N-acetylglucosamine [lysosome] <-> N-acetylglucosamine [endoplasmic reticulum]
   Evidence: PMID 3988731, 6706970, 7050120

2011. HMR_5047
   Pi [lysosome] -> Pi [cytosol]
   Genes: slc25a19
   Evidence: PMID 8691743

2012. HMR_5048
   arginine [lysosome] -> arginine [cytosol]
   Genes: slc36a1
   Evidence: PMID 17466261, 7718542, 10049700, 10072483, 10391915, 10574970, 11004451, 11311135, 11389679, 11557028, 11564694, 11742812, 11827462, 12117417, 12824232, 14574404, 14770310, 7690540, 9751058, 9759917, 12883891, 16288981, 1904693, 4424190, 6432599, 9868191, 15465786, 16082501

2013. HMR_5049
   asparagine [lysosome] -> asparagine [cytosol]
   Genes: slc36a1
   Evidence: PMID 11452978

2014. HMR_5050
   aspartate [lysosome] -> aspartate [cytosol]
   Genes: slc36a1

2015. HMR_5051
   cysteine [lysosome] -> cysteine [cytosol]
   Genes: slc36a1
   Evidence: PMID 911815

2016. HMR_5052
   glutamine [lysosome] -> glutamine [cytosol]
   Genes: slc36a1
   Evidence: PMID 11311135, 11742806, 15280038, 16785209, 9829974

2017. HMR_5053
   glycine [lysosome] -> glycine [cytosol]
   Genes: slc36a1
   Evidence: PMID 16171773, 911815

2018. HMR_5054
   histidine [lysosome] -> histidine [cytosol]
   Genes: slc36a1
   Evidence: PMID 14770310, 11004451, 15465786, 16082501, 17466261, 7718542, 10049700, 10072483, 10391915, 10574970, 11311135, 11389679, 11557028, 11564694, 11742812, 11827462, 12117417, 12824232, 14574404, 7690540, 9751058, 9759917, 12883891, 16288981, 1904693, 4424190, 6432599, 9868191

2019. HMR_5055
   leucine [lysosome] -> leucine [cytosol]
   Genes: slc36a1
   Evidence: PMID 911815, 12930836, 16288981

2020. HMR_5056
   lysine [lysosome] -> lysine [cytosol]
   Genes: slc36a1
   Evidence: PMID 17466261, 7718542, 10049700, 10072483, 10391915, 10574970, 11004451, 11311135, 11389679, 11557028, 11564694, 11742812, 11827462, 12117417, 12824232, 14574404, 14770310, 7690540, 9751058, 9759917, 12883891, 16288981, 1904693, 4424190, 6432599, 9868191, 15465786, 16082501

2021. HMR_5057
   methionine [lysosome] -> methionine [cytosol]
   Genes: slc36a1
   Evidence: PMID 12930836, 16288981, 911815, 10049700, 10574970, 11389679, 11557028, 11564694, 12824232, 14574404

2022. HMR_5058
   phenylalanine [lysosome] -> phenylalanine [cytosol]
   Genes: slc36a1
   Evidence: PMID 10049700, 10574970, 11389679, 11557028, 11564694, 12824232, 14574404

2023. HMR_5059
   proline [lysosome] -> proline [cytosol]
   Genes: slc36a1
   Evidence: PMID 11004451, 911815

2024. HMR_5060
   serine [lysosome] -> serine [cytosol]
   Genes: slc36a1
   Evidence: PMID 11004451, 911815

2025. HMR_5061
   tryptophan [lysosome] -> tryptophan [cytosol]
   Genes: slc36a1

2026. HMR_5062
   tyrosine [lysosome] -> tyrosine [cytosol]
   Genes: slc36a1 or oca2
   Evidence: PMID 12930836, 16288981, 911815, 10049700, 10574970, 11389679, 11557028, 11564694, 12824232, 14574404

2027. HMR_5063
   valine [lysosome] -> valine [cytosol]
   Genes: slc36a1

2028. HMR_5064
   alanine [lysosome] -> alanine [cytosol]
   Genes: slc36a1
   Evidence: PMID 4684694, 911815

2029. HMR_5065
   isoleucine [lysosome] -> isoleucine [cytosol]
   Genes: slc36a1
   Evidence: PMID 11004451, 11078698, 11311135, 11742806, 16785209, 911815

2030. HMR_5066
   threonine [lysosome] -> threonine [cytosol]
   Genes: slc36a1
   Evidence: PMID 911815

2031. HMR_5067
   glutamate [lysosome] -> glutamate [cytosol]
   Genes: slc36a1

2032. HMR_5226
   GM2A [cytosol] -> GM2A [lysosome]

2033. HMR_5228
   apocytochrome-C [cytosol] -> apocytochrome-C [lysosome]

2034. HMR_5230
   LPL [cytosol] -> LPL [lysosome]

2035. HMR 7199
   [protein]-L-serine [cytosol] <-> [protein]-L-serine [lysosome]

2036. HMR 7198
   [protein]-L-serine [lysosome] <-> [protein]-L-serine [endoplasmic reticulum]

2037. HMR 7432
   [protein]-L-serine [Golgi apparatus] <-> [protein]-L-serine [lysosome]

2038. HMR_7252
   D-xylose [lysosome] -> D-xylose [cytosol]

2039. HMR_8867
   D-xylose [cytosol] <-> D-xylose [extracellular]
   Genes: slc2a11l or slc2a3b or slc2a9l1 or LOC100693662 or slc2a1c

2040. HMR_7283
   [protein]-L-asparagine [cytosol] <-> [protein]-L-asparagine [lysosome]

2041. HMR_7284
   [protein]-L-asparagine [lysosome] <-> [protein]-L-asparagine [endoplasmic reticulum]

2042. HMR_7430
   mannose [lysosome] -> mannose [cytosol]

2043. HMR_4973
   mannose [cytosol] <-> mannose [extracellular]
   Genes: slc2a2 or slc2a11l or slc2a3b or slc2a1b or LOC100706315 or slc2a9l1 or LOC100693662 or slc2a1c
   Evidence: PMID 12750891

2044. HMR_4975
   mannose [extracellular] + Na+ [extracellular] -> mannose [cytosol] + Na+ [cytosol]
   Genes: slc5a9

2045. HMR_7470
   UDP-N-acetyl-D-galactosamine [cytosol] <-> UDP-N-acetyl-D-galactosamine [lysosome]

2046. HMR_7710
   adenine [cytosol] <-> adenine [lysosome]
   Genes: slc29a3

2047. HMR 7711
   AMP [cytosol] <-> AMP [lysosome]

2048. HMR 7720
   CMP [cytosol] <-> CMP [lysosome]

2049. HMR 7724
   dTMP [cytosol] <-> dTMP [lysosome]

2050. HMR 7727
   GMP [cytosol] <-> GMP [lysosome]

2051. HMR_7730
   CoA [cytosol] <-> CoA [lysosome]

2052. HMR_7732
   dephospho-CoA [cytosol] <-> dephospho-CoA [lysosome]

2053. HMR_7762
   H2O2 [cytosol] <-> H2O2 [lysosome]

2054. HMR_7799
   ATP [cytosol] + 3 H+ [cytosol] + H2O [cytosol] -> ADP [cytosol] + 4 H+ [lysosome] + Pi [cytosol]
   Genes: atp6v0a1a or atp6v0a2a or tcirg1b or LOC100705898 or atp6v0a1b or atp6v1h or atp6v0a2b or atp6ap1a or LOC100700971 or atp6v0ca or atp6v0cb or LOC100703579 or atp6v0b

2055. HMR_7907
   de-Fuc form of PA6 [extracellular] -> de-Fuc form of PA6 [lysosome]

2056. HMR_7927
   10-formyl-THF [cytosol] <-> 10-formyl-THF [lysosome]

2057. HMR_8118
   pentaglutamyl-folate(DHF) [cytosol] -> pentaglutamyl-folate(DHF) [lysosome]

2058. HMR_8131
   dihydrofolate [cytosol] <-> dihydrofolate [lysosome]

2059. HMR_8196
   beta-GalNAc-globoside [cytosol] <-> beta-GalNAc-globoside [lysosome]

2060. HMR_8200
   alpha-GalNAc-globoside [cytosol] <-> alpha-GalNAc-globoside [lysosome]

2061. HMR_8203
   globoside [cytosol] <-> globoside [lysosome]

2062. HMR_8208
   sulfatide galactocerebroside [cytosol] <-> sulfatide galactocerebroside [lysosome]

2063. HMR_8216
   digalactosylceramide [cytosol] <-> digalactosylceramide [lysosome]

2064. HMR_8370
   N-acetylgalactosamine [lysosome] -> N-acetylgalactosamine [cytosol]

2065. HMR_8193
   N-acetylgalactosamine [cytosol] <-> N-acetylgalactosamine [Golgi apparatus]

2066. N-Acetylgalactosamine Export
   N-acetylgalactosamine [cytosol] -> N-acetylgalactosamine [extracellular]
   Evidence: PMID 25901891

2067. HMR_8491
   dAMP [cytosol] <-> dAMP [lysosome]

2068. HMR 8588
   maltose [cytosol] <-> maltose [lysosome]

2069. HMR 8590
   maltotriose [cytosol] <-> maltotriose [lysosome]